Organism: Paracoccus zhejiangensis. Proteins placed by automatic annotation (unreviewed entries).

Member: 3-deoxy-8-phosphooctulonate synthase (EC 2.5.1.55). Genes: kdsA (CX676_08215, A0A2H5F3X0)
  D-arabinose 5-phosphate + phosphoenolpyruvate + H2O = 3-deoxy-alpha-D-manno-2-octulosonate-8-phosphate + phosphate [RHEA:14053]

Pathway: lipopolysaccharide biosynthesis (bacterial outer membrane biogenesis) in Paracoccus zhejiangensis.
